ppGpp biosynthesis

Organism: Oryza sativa japonica Nipponbare
Source: RiceCyc 3.0 (computationally predicted pathway/genome database)

Identifier: PPGPPMET-PWY
Synonyms: ppgpp
Pathway class: Metabolic Regulators
Expected taxonomic range: Bacteria
Evidence: computational

Reaction steps:
1. GTP + ATP => guanosine 3'-diphosphate 5'-triphosphate + AMP (EC 2.7.6.5; GTPPYPHOSKIN-RXN)
   enzyme: GTP diphosphokinase, encoded by LOC_Os09g27050.1 (LOC_OS09G27050.1), LOC_Os08g35620.1 (LOC_OS08G35620.1), LOC_Os07g42160.1 (LOC_OS07G42160.1), LOC_Os03g22160.1 (LOC_OS03G22160.1)
2. H2O + guanosine 3'-diphosphate 5'-triphosphate => phosphate + guanosine 5'-diphosphate,3'-diphosphate (EC 3.6.1.40; PPPGPPHYDRO-RXN)
   no enzyme is linked to this step in the database
3. ATP + GDP => AMP + guanosine 5'-diphosphate,3'-diphosphate (EC 2.7.6.5; GDPPYPHOSKIN-RXN)
   no enzyme is linked to this step in the database
4. guanosine 5'-diphosphate,3'-diphosphate + H2O => diphosphate + GDP (EC 3.1.7.2; PPGPPSYN-RXN)
   no enzyme is linked to this step in the database
   follows step 2

Genes (4): LOC_Os09g27050.1, LOC_Os08g35620.1, LOC_Os07g42160.1, LOC_Os03g22160.1
